7,8-dihydroneopterin triphosphate biosynthesis in Halobacillus karajensis

Class: Cofactor biosynthesis. Proteins placed by automatic annotation (unreviewed entries).

Sub-pathway: 7,8-dihydroneopterin triphosphate from GTP
Step 1 of 1: GTP cyclohydrolase I (EC 3.5.4.16). Genes: folE2 (BN983_00279, A0A024P1B6)
  GTP + H2O = 7,8-dihydroneopterin 3'-triphosphate + formate + H(+) [RHEA:17473]
